A KEGG organism pathway
Organism: Uloborus diversus (Eukaryotes > Animals > other Arthropods > Chelicerates)
The steps and any description are KEGG's general ones. This genome's genes are matched to them by orthology.
Only part of this genome's gene assignments is listed here.

## Reaction sequence 1
Step 1: L-Glutamate => 4-Aminobutanoate. L-Glutamate <=> 4-Aminobutanoate + CO2 (R00261, EC 4.1.1.15). Catalysed by glutamate decarboxylase: Gad1 (129218801).
Step 2: 4-Aminobutanoate <=> Succinate semialdehyde. 4-Aminobutanoate + 2-Oxoglutarate <=> Succinate semialdehyde + L-Glutamate (R01648, EC 2.6.1.19). Catalysed by 4-aminobutyrate aminotransferase / (S)-3-amino-2-methylpropionate transaminase: Gabat (129225691).
Step 3: Succinate semialdehyde => Succinate. Succinate semialdehyde + NAD+ + H2O <=> Succinate + NADH + H+ (R00713, EC 1.2.1.24). Catalysed by succinate-semialdehyde dehydrogenase: Ssadh (129218698).

## Reaction sequence 2 (genes listed for only part of it)
Step 1: Acetyl-CoA <=> Acetoacetyl-CoA. 2 Acetyl-CoA <=> CoA + Acetoacetyl-CoA (R00238, EC 2.3.1.9). Catalysed by acetyl-CoA C-acetyltransferase: 129221478, 129221871, 129233920.
Step 2: Acetoacetyl-CoA + Acetyl-CoA => (S)-3-Hydroxy-3-methylglutaryl-CoA. (S)-3-Hydroxy-3-methylglutaryl-CoA + CoA <=> Acetyl-CoA + H2O + Acetoacetyl-CoA (R01978, EC 2.3.3.10). Catalysed by hydroxymethylglutaryl-CoA synthase: 129224719.
Step 3: (S)-3-Hydroxy-3-methylglutaryl-CoA => Acetoacetate + Acetyl-CoA. Reaction R01360.
Step 4: Acetoacetate <=> (R)-3-Hydroxybutanoate. (R)-3-Hydroxybutanoate + NAD+ <=> Acetoacetate + NADH + H+ (R01361, EC 1.1.1.30). Catalysed by 3-hydroxybutyrate dehydrogenase: 129216681, 129217522, 129224441, 129224589, 129225899, 129225981, 129226301, 129226355, 129226384, 129226451, 129226755, sro (129235282).
Step 5: From the product of step 3: Acetoacetate => Acetone. Reaction R01366.

## Further reactions
- Acetoacetate <=> Acetoacetyl-CoA. Succinyl-CoA + Acetoacetate <=> Succinate + Acetoacetyl-CoA (R00410, EC 2.8.3.5). Catalysed by 3-oxoacid CoA-transferase: SCOT (129224443).
- Acetoacetate => Acetoacetyl-CoA. ATP + Acetoacetate + CoA <=> AMP + Diphosphate + Acetoacetyl-CoA (R01357, EC 6.2.1.16). Catalysed by acetoacetyl-CoA synthetase: 129216597, 129216599, 129217223, 129217409, 129220116, 129226735, 129229349, 129229492, 129230013, 129230105.
- Butanoyl-CoA => Crotonoyl-CoA. Butanoyl-CoA + FAD <=> FADH2 + Crotonoyl-CoA (R01175, EC 1.3.8.1). Catalysed by butyryl-CoA dehydrogenase: 129229317, Arc42 (129234612).
- Butanoic acid => Butanoyl-CoA. ATP + Butanoic acid + CoA <=> AMP + Diphosphate + Butanoyl-CoA (R01176, EC 6.2.1.2). Catalysed by medium-chain acyl-CoA synthetase: 129216148.
- Crotonoyl-CoA <=> (S)-3-Hydroxybutanoyl-CoA. (S)-3-Hydroxybutanoyl-CoA <=> Crotonoyl-CoA + H2O (R03026, EC 4.2.1.17). Catalysed by enoyl-CoA hydratase: Echs1 (129216003); enoyl-CoA hydratase / long-chain 3-hydroxyacyl-CoA dehydrogenase: Mtpalpha (129228182).
- (S)-3-Hydroxybutanoyl-CoA <=> Acetoacetyl-CoA. (S)-3-Hydroxybutanoyl-CoA + NAD+ <=> Acetoacetyl-CoA + NADH + H+ (R01975, EC 1.1.1.35). Catalysed by 3-hydroxyacyl-CoA dehydrogenase: 129220302.
- 2-Oxoglutarate => 2-Hydroxyglutarate. 2-Hydroxyglutarate + FAD <=> 2-Oxoglutarate + FADH2 (R03534, EC 1.1.99.2). Catalysed by 2-hydroxyglutarate dehydrogenase: L2HGDH (129232607).

Name of this pathway: Butanoate metabolism - Uloborus diversus
KEGG pathway udv00650
Class: Metabolism > Carbohydrate metabolism

## Modules complete in this genome
- GABA (gamma-Aminobutyrate) shunt (M00027)
